Organism: Dioscorea dumetorum
Source: MapMan bin assignment (PLAZA 5.0)

Racemase or epimerase (1):
DDU121G0006

Cis-trans-isomerase (4):
DDU049G0227 DDU287G0001 DDU430G0055 DDU854G0001

Intramolecular oxidoreductase (5):
DDU059G0432, DDU151G0004, DDU153G0014, DDU500G0165, DDU550G0047

Intramolecular transferase (4):
DDU272G0544, DDU330G0020, DDU469G0345, DDU477G0219

MapMan bin: Enzyme classification > EC_5 isomerases
Identifier: 50.5
Parent bin: Enzyme classification
Child terms with annotated genes: Enzyme classification > EC_5 isomerases > EC_5.1 racemase or epimerase (1); Enzyme classification > EC_5 isomerases > EC_5.2 cis-trans-isomerase (4); Enzyme classification > EC_5 isomerases > EC_5.3 intramolecular oxidoreductase (5); Enzyme classification > EC_5 isomerases > EC_5.4 intramolecular transferase (4)
